Organism: Carpinus fangiana
Source: MapMan bin assignment (PLAZA 5.0)

Genes assigned to this bin (1):
- Cfa025315

MapMan bin: Protein biosynthesis > ribosome biogenesis > small ribosomal subunit (SSU) > SSU processome > pre-40S ribosomal subunit nuclear assembly > assembly factor (UTP7)
Identifier: 17.1.3.2.1.10
Parent bin: Protein biosynthesis > ribosome biogenesis > small ribosomal subunit (SSU) > SSU processome > pre-40S ribosomal subunit nuclear assembly
